# Hormone signaling - Anopheles merus
KEGG pathway amer04081
Organism: Anopheles merus (Eukaryotes > Animals > Insects > Diptera)
Derived from the reference map by orthology, which does not show that the pathway is active here.
Only part of this genome's gene assignments is listed here.
Class: Environmental Information Processing > Signaling molecules and interaction

Interactions and regulation (reference wiring, genes placed by orthology)
Galphaq group (Galphaq, Gbeta13F, Gbeta5, Ggamma30A) activates norpA.
3',5'-Cyclic GMP activates 121595627 [PRKG1].
Galphas group (Galphas, Gbeta13F, Gbeta5, Ggamma30A) activates rut group (rut, Ac3, Adcy8, Ac13E, 121599449 [ADCY2]).
rut group activates 3',5'-Cyclic AMP.
3',5'-Cyclic AMP activates 121588205 [PKA]/121596820 [PKA].
Galphai group (Galphai, Galphao, Gbeta13F, Gbeta5, Ggamma30A) inhibits rut group.
Dopamine activates Dop1R1, Dop2R and the complex of Dop1R1 + Dop2R.
Dop2R activates Galphai group.
Dop1R1 activates Galphas group.
Dop1R1 activates Galphaq group.
Dop1R1 binds Dop2R.
Galphai group activates Nos.
121598295 [INS] activates 121598255 [INSR].
Lgr1 activates Galphas group and Galphaq group.
hop activates Stat92E/121600548 [STAT5B]/121601281 [STAT5B].
3',5'-Cyclic AMP activates Epac.
121595373 [CCKAR] activates Galphaq group and Gbeta13F group (Gbeta13F, Gbeta5, Ggamma30A, 121596778 [GNA12], 121602548 [GNA12]).
Gbeta13F group activates Rho1/121602141 [RHOA]/121602887 [RHOA].
Mad activates Med.
Src64B activates Pi3K92E/Pi3K21B.

Genes
Pi3K92E (121589648): phosphatidylinositol-4,5-bisphosphate 3-kinase catalytic subunit alpha/beta/delta [K00922; EC 2.7.1.153]
Pi3K21B (121592513): phosphoinositide-3-kinase regulatory subunit alpha/beta/delta [K02649]
Dop1R1 (121589369): dopamine receptor D1 [K04144]
Dop2R (121589328): dopamine receptor D2 [K04145]
121595373: cholecystokinin A receptor [K04194]
Lgr1 (121588891): thyrotropin receptor [K04249]
121588205: cAMP-dependent protein kinase catalytic subunit 1 [K04345; EC 2.7.11.11]
121596820: cAMP-dependent protein kinase catalytic subunit alpha-like [K04345; EC 2.7.11.11]
121596778: guanine nucleotide-binding protein subunit alpha homolog [K04346]
121602548: guanine nucleotide-binding protein subunit alpha homolog [K04346]
Epac (121591809): Rap guanine nucleotide exchange factor 4 [K04351]
hop (121595206): Janus kinase 2 [K04447; EC 2.7.10.2]
Med (121588760): mothers against decapentaplegic homolog 4 [K04501]
Rho1 (121594850): ras-like GTP-binding protein Rho1 isoform X1 [K04513]
121602141: ras-like GTP-binding protein Rho1 isoform X1 [K04513]
121602887: ras-like GTP-binding protein Rho1 isoform X1 [K04513]
121598295: bombyxin F-1-like isoform X1 [K04526]
121598255: insulin receptor [K04527; EC 2.7.10.1]
Galphao (121594530): G protein alpha o subunit isoform X1 [K04534]
Gbeta13F (121593233): guanine nucleotide-binding protein subunit beta-1 [K04536]
Gbeta5 (121600853): guanine nucleotide-binding protein subunit beta-5 isoform X1 [K04539]
Ggamma30A (121596140): guanine nucleotide-binding protein subunit gamma-e isoform X1 [K04547]
Galphai (121593232): G protein alpha i subunit isoform X1 [K04630]
Galphas (121599002): guanine nucleotide-binding protein G(s) subunit alpha [K04632]
Galphaq (121593908): G protein alpha q subunit isoform X1 [K04634]
sax (121593901): activin receptor type-1 [K04675; EC 2.7.11.30]
Mad (121595493): mothers against decapentaplegic homolog 1 [K04676]
Src64B (121591692): tyrosine-protein kinase Src [K05704; EC 2.7.10.2]
norpA (121590379): 1-phosphatidylinositol 4,5-bisphosphate phosphodiesterase isoform X1 [K05858; EC 3.1.4.11]
AdipoR (121603698): adiponectin receptor [K07297]
Lkb1 (121603410): serine/threonine-protein kinase 11 [K07298; EC 2.7.11.1]
121595627: cGMP-dependent protein kinase, isozyme 1 isoform X1 [K07376; EC 2.7.11.12]
rut (121590606): adenylate cyclase 1 [K08041; EC 4.6.1.1]
121599449: adenylate cyclase type 2-like isoform X1 [K08042; EC 4.6.1.1]
Ac3 (121595580): adenylate cyclase 3 [K08043; EC 4.6.1.1]
Adcy8 (121588750): adenylate cyclase 8 [K08048; EC 4.6.1.1]
Ac13E (121595522): adenylate cyclase 9 [K08049; EC 4.6.1.1]
kar (121596901): MFS transporter, MCT family, solute carrier family 16 (monocarboxylic acid transporters), member 10 [K08187]
Stat92E (121597780): signal transducer and transcription activator isoform X1 [K11224]
121600548: signal transducer and transcription activator isoform X1 [K11224]
121601281: signal transducer and transcription activator-like isoform X1 [K11224]
Nos (121596225): nitric-oxide synthase, brain [K13240; EC 1.14.13.39]
tkv (121597998): bone morphogenetic protein receptor type-1B [K13578; EC 2.7.11.30]
